Organism: Pedobacter aquae. Proteins placed by automatic annotation (unreviewed entries).

Sub-pathway: L-glutamate from L-proline
Step 2 of 2: L-glutamate gamma-semialdehyde dehydrogenase (EC 1.2.1.88). Genes: pruA (FYC62_15415, A0A5C0VJM2)
  L-glutamate 5-semialdehyde + NAD(+) + H2O = L-glutamate + NADH + 2 H(+) [RHEA:30235]

Pathway: L-proline degradation into L-glutamate (amino-acid degradation) in Pedobacter aquae.
